# Pentose phosphate pathway - Oncorhynchus masou masou (cherry salmon)
KEGG pathway omm00030
Organism: Oncorhynchus masou masou (cherry salmon) (Eukaryotes > Animals > Fishes > other Teleostei)
The steps and any description are KEGG's general ones. This genome's genes are matched to them by orthology.
Class: Metabolism > Carbohydrate metabolism

Pentose phosphate pathway (Pentose phosphate cycle) (module M00004, complete in this genome)
Step 1: beta-D-Glucose 6-phosphate => D-Glucono-1,5-lactone 6-phosphate. beta-D-Glucose 6-phosphate + NADP+ <=> D-Glucono-1,5-lactone 6-phosphate + NADPH + H+ (R02736, EC 1.1.1.363, 1.1.1.49). Catalysed by glucose-6-phosphate 1-dehydrogenase: 135503988, 135504620, 135528022; hexose-6-phosphate dehydrogenase: 135540286, 135542231. Alternatively: beta-D-Glucose 6-phosphate + NAD+ <=> D-Glucono-1,5-lactone 6-phosphate + NADH + H+ (R10907, EC 1.1.1.363). Catalysed by glucose-6-phosphate 1-dehydrogenase: 135503988, 135504620, 135528022.
Step 2: D-Glucono-1,5-lactone 6-phosphate => 6-Phospho-D-gluconate. D-Glucono-1,5-lactone 6-phosphate + H2O <=> 6-Phospho-D-gluconate (R02035, EC 3.1.1.31). Catalysed by 6-phosphogluconolactonase: pgls (135555896); hexose-6-phosphate dehydrogenase: 135540286, 135542231.
Step 3: 6-Phospho-D-gluconate => D-Ribulose 5-phosphate. 6-Phospho-D-gluconate + NADP+ <=> D-Ribulose 5-phosphate + CO2 + NADPH + H+ (R01528, EC 1.1.1.44). Catalysed by 6-phosphogluconate dehydrogenase: pgd (135504367). Alternatively: 6-Phospho-D-gluconate + NAD+ <=> D-Ribulose 5-phosphate + CO2 + NADH + H+ (R10221, EC 1.1.1.343). Catalysed by 6-phosphogluconate dehydrogenase: pgd.
Step 4: D-Ribulose 5-phosphate <=> D-Xylulose 5-phosphate (R01529, EC 5.1.3.1). Catalysed by ribulose-phosphate 3-epimerase: rpe (135519138).
Step 5: From the product of step 3: D-Ribulose 5-phosphate <=> D-Ribose 5-phosphate. D-Ribose 5-phosphate <=> D-Ribulose 5-phosphate (R01056, EC 5.3.1.6). Catalysed by ribose 5-phosphate isomerase A: 135508555, rpia (135525453).
Step 6: D-Ribose 5-phosphate + D-Xylulose 5-phosphate <=> Sedoheptulose 7-phosphate + D-Glyceraldehyde 3-phosphate. Sedoheptulose 7-phosphate + D-Glyceraldehyde 3-phosphate <=> D-Ribose 5-phosphate + D-Xylulose 5-phosphate (R01641, EC 2.2.1.1). Catalysed by transketolase: tktb (135503841), 135503843, 135504596, 135526973, 135527677, 135528051, 135541528.
Step 7: Sedoheptulose 7-phosphate + D-Glyceraldehyde 3-phosphate <=> D-Erythrose 4-phosphate + D-Fructose 6-phosphate (R08575, EC 2.2.1.2). Catalysed by transaldolase: taldo1 (135555743).
Step 8: D-Erythrose 4-phosphate + D-Xylulose 5-phosphate <=> D-Fructose 6-phosphate + D-Glyceraldehyde 3-phosphate. D-Fructose 6-phosphate + D-Glyceraldehyde 3-phosphate <=> D-Erythrose 4-phosphate + D-Xylulose 5-phosphate (R01067, EC 2.2.1.1). Catalysed by transketolase: tktb, 135503843, 135504596, 135526973, 135527677, 135528051, 135541528.
Step 9: D-Fructose 6-phosphate <=> alpha-D-Glucose 6-phosphate. alpha-D-Glucose 6-phosphate <=> D-Fructose 6-phosphate (R13199, EC 5.3.1.9). Catalysed by glucose-6-phosphate isomerase: gpia (135509065), 135550886, 135557404.
Step 10: alpha-D-Glucose 6-phosphate <=> beta-D-Glucose 6-phosphate (R02739, EC 5.3.1.9). Catalysed by glucose-6-phosphate isomerase: gpia, 135550886, 135557404.

Further reactions
- D-Fructose 6-phosphate => D-Fructose 1,6-bisphosphate. ATP + D-Fructose 6-phosphate <=> ADP + D-Fructose 1,6-bisphosphate (R00756, EC 2.7.1.11). Catalysed by 6-phosphofructokinase 1: 135503971, pfkpa (135522651), 135528530, pfkmb (135539994), 135541948, 135547747, 135558654.
- D-Fructose 1,6-bisphosphate <=> D-Glyceraldehyde 3-phosphate. D-Fructose 1,6-bisphosphate <=> Glycerone phosphate + D-Glyceraldehyde 3-phosphate (R01068, EC 4.1.2.13). Catalysed by fructose-bisphosphate aldolase, class I: aldoab (135523943), 135526244, 135537532, 135537533, 135538798, 135545288, 135545751, 135552932, aldoaa (135555984), 135556093.
- D-Ribose 5-phosphate <=> 5-Phospho-alpha-D-ribose 1-diphosphate. ATP + D-Ribose 5-phosphate <=> AMP + 5-Phospho-alpha-D-ribose 1-diphosphate (R01049, EC 2.7.6.1). Catalysed by ribose-phosphate pyrophosphokinase: 135526693, 135542600, 135543483, 135548498, 135550600.
- D-Fructose 1,6-bisphosphate => D-Fructose 6-phosphate. D-Fructose 1,6-bisphosphate + H2O <=> D-Fructose 6-phosphate + Orthophosphate (R00762, EC 3.1.3.11). Catalysed by fructose-1,6-bisphosphatase I: 135517662, 135534056, 135534631, 135544201, 135548192.
- alpha-D-Glucose 6-phosphate <=> beta-D-Fructose 6-phosphate (R02740, EC 5.3.1.9). Catalysed by glucose-6-phosphate isomerase: gpia, 135550886, 135557404.
- D-Gluconic acid => 6-Phospho-D-gluconate. ATP + D-Gluconic acid <=> ADP + 6-Phospho-D-gluconate (R01737, EC 2.7.1.12). Catalysed by gluconokinase: 135518210.
- D-Glycerate => 2-Phospho-D-glycerate. D-Glycerate + ATP <=> 2-Phospho-D-glycerate + ADP (R08572, EC 2.7.1.165). Catalysed by glycerate 2-kinase: 135540266.
- D-Glucono-1,5-lactone => D-Gluconic acid. D-Glucono-1,5-lactone + H2O <=> D-Gluconic acid (R01519, EC 3.1.1.17). Catalysed by gluconolactonase: rgn (135543216).
- D-Ribose <=> D-Ribose 5-phosphate. ATP + D-Ribose <=> ADP + D-Ribose 5-phosphate (R01051, EC 2.7.1.15). Catalysed by ribokinase: rbks (135526140).
- alpha-D-Ribose 1-phosphate <=> D-Ribose 5-phosphate (R01057, EC 5.4.2.2, 5.4.2.7). Catalysed by phosphoglucomutase: 135508260, pgm1 (135511770), 135556175; phosphoglucomutase / phosphopentomutase: 135535842.
- Sedoheptulose => Sedoheptulose 7-phosphate. ATP + Sedoheptulose <=> ADP + Sedoheptulose 7-phosphate (R01844, EC 2.7.1.14). Catalysed by sedoheptulokinase: shpk (135548608).
- 2-Deoxy-D-ribose 1-phosphate <=> 2-Deoxy-D-ribose 5-phosphate (R02749, EC 5.4.2.7). Catalysed by phosphoglucomutase / phosphopentomutase: 135535842.
- 2-Deoxy-D-ribose 5-phosphate <=> D-Glyceraldehyde 3-phosphate. 2-Deoxy-D-ribose 5-phosphate <=> D-Glyceraldehyde 3-phosphate + Acetaldehyde (R01066, EC 4.1.2.4). Catalysed by deoxyribose-phosphate aldolase: 135536378, 135536387.
- Deoxyribose <=> 2-Deoxy-D-ribose 5-phosphate. 2-Deoxy-D-ribose 5-phosphate + ADP <=> Deoxyribose + ATP (R02750, EC 2.7.1.15). Catalysed by ribokinase: rbks.

Modules complete in this genome
- Pentose phosphate pathway (Pentose phosphate cycle) (M00004)
- PRPP biosynthesis, ribose-5P => PRPP (M00005)
- Pentose phosphate pathway, oxidative phase, glucose-6P => ribulose-5P (M00006)
- Pentose phosphate pathway, non-oxidative phase, fructose-6P => ribose-5P (M00007)
